Organism: Oryza alta
Source: MapMan bin assignment (PLAZA 5.0)

Component (3):
GWHGAZTO020809, GWHGAZTO072433, GWHGAZTO020808

Component (2):
GWHGAZTO045100, GWHGAZTO092616

MapMan bin: RNA processing > RNA modification > tRNA methylation > TRM9-TRM112 tRNA uridine-methyltransferase complex
Identifier: 16.5.7.4
Parent bin: RNA processing > RNA modification > tRNA methylation
Child terms with annotated genes: RNA processing > RNA modification > tRNA methylation > TRM9-TRM112 tRNA uridine-methyltransferase complex > component TRM9 (3); RNA processing > RNA modification > tRNA methylation > TRM9-TRM112 tRNA uridine-methyltransferase complex > component TRM112 (2)
